Organism: Zasmidium cellare ATCC 36951. Proteins placed by automatic annotation (unreviewed entries).

Sub-pathway: all-trans-phytoene from geranylgeranyl diphosphate
Step 1 of 1: 15-cis-phytoene synthase (EC 2.5.1.32); lycopene beta-cyclase (EC 5.5.1.19). Genes: M409DRAFT_64129 (A0A6A6CVX5)
  2 (2E,6E,10E)-geranylgeranyl diphosphate = 15-cis-phytoene + 2 diphosphate [RHEA:34475]
  all-trans-lycopene = gamma-carotene [RHEA:32219]
  gamma-carotene = all-trans-beta-carotene [RHEA:32239]

Pathway: phytoene biosynthesis (carotenoid biosynthesis) in Zasmidium cellare ATCC 36951.
